# External stimuli response > light > red/far red light > substrate adaptor module of CUL4-DDB1 ubiquitin ligase complex > component COP1

Organism: Fragaria vesca
Source: MapMan bin assignment (PLAZA 5.0)

Genes assigned to this bin (2):
- FvH4_5g22570
- FvH4_3g01260

Identifier: 26.1.1.3.1
Parent bin: External stimuli response > light > red/far red light > substrate adaptor module of CUL4-DDB1 ubiquitin ligase complex
